One subsystem of Gut microbiome atlas model msp_0511, a genome-scale metabolic model of unclassified Muribaculaceae (metagenomic species pangenome msp_0511): 11 reactions.
The model file names no subsystems; reactions are grouped by the subsystem or pathway that their identifiers have in BiGG, VMH, KEGG or MetaCyc, so a group may be only a fragment of its pathway.

1. 5'-deoxy-5-fluorocytidine aminohydrolase, EC 3.5.4.5
   NH3 + Doxifluridine -> H2O + H+ + 5'-Deoxy-5-fluorocytidine  (cytosol)

2. 5-fluorouridine:phosphate alpha-D-ribosyltransferase, EC 2.4.2.3
   Ribose 1-phosphate + 5-FU <-> Phosphate + H+ + 5-Fluorouridine  (cytosol)

3. ATP:5-fluorouridine 5'-phosphotransferase, EC 2.7.1.48
   ATP + 5-Fluorouridine <-> ADP + 5-Fluorouridine monophosphate  (cytosol)

4. 5-fluorouridine monophosphate:diphosphate, EC 2.4.2.10
   PRPP + 5-FU -> PPi + 5-Fluorouridine monophosphate  (cytosol)

5. ATP:5-fluorodeoxyuridine 5'-phosphotransferase, EC 2.7.1.21
   ATP + Floxuridine -> ADP + 5-Fluorodeoxyuridine monophosphate  (cytosol)

6. 6-thioinosine 5'-monophosphate:diphosphate, EC 2.4.2.8
   PRPP + Mercaptopurine <-> PPi + 6-Thioinosine 5'-monophosphate  (cytosol)

7. 6-thioinosine 5'-monophosphate:NAD+ oxidoreductase, EC 1.1.1.205
   H2O + NAD + 6-Thioinosine 5'-monophosphate <-> NADH + H+ + 6-Thioxanthine 5'-monophosphate  (cytosol)

8. 6-methylthiopurine 5'-monophosphate ribonucleotide:diphosphate, EC 2.4.2.8
   PRPP + 6-Methylmercaptopurine -> PPi + 6-Methylthioinosine-5'-monophosphate  (cytosol)

9. 6-thioguanosine monophosphate:diphosphate, EC 2.4.2.8
   PRPP + Thioguanine <-> PPi + 6-Thioguanosine monophosphate  (cytosol)

10. 6-thioxanthine 5'-monophosphate:L-glutamine amido-ligase, EC 6.3.5.2
   PPi + AMP + L-Glutamate + H+ + 6-Thioguanosine monophosphate -> H2O + ATP + L-Glutamine + 6-Thioxanthine 5'-monophosphate  (cytosol)

11. SN38 glucuronide glucuronosohydrolase, EC 3.2.1.31
   H2O + SN-38G -> Glucuronate + SN-38  (cytosol)

Subsystem: Drug metabolism - other enzymes